Pyridoxal phosphate biosynthesis in Aquicella siphonis SGT-108

Genome GCF_902459485.1 (Gammaproteobacteria); 2 of 8 orthologous groups present.

- pdxA, 4-hydroxy-L-threonine phosphate dehydrogenase PdxA (COG1995; EC 1.1.1.262): AQULUS_RS01640 (WP_148337999.1, 335 aa)
  4-(phosphooxy)-L-threonine + NAD(+) = 3-amino-2-oxopropyl phosphate + CO2 + NADH
- pdxJ, Pyridoxine 5'-phosphate synthase PdxJ (COG0854; EC 2.6.99.2): AQULUS_RS05515 (WP_172622749.1, 245 aa)
  3-amino-2-oxopropyl phosphate + 1-deoxy-D-xylulose 5-phosphate = pyridoxine 5'-phosphate + phosphate + 2 H2O + H(+)
Not found in this genome: PdxB (COG1052), dxs (COG1154), pdxK (COG2240), pdxH (COG0259), SNZ1 (COG0214), SNZ2 (COG0311)
